Organism: Porphyromonas levii. Proteins placed by automatic annotation (unreviewed entries).

Sub-pathway: 5-phospho-alpha-D-ribose 1-diphosphate from D-ribose 5-phosphate (route I)
Step 1 of 1: ribose-phosphate diphosphokinase (EC 2.7.6.1). Genes: prs (E4P47_04725, A0A4Y8WPX7)
  D-ribose 5-phosphate + ATP = 5-phospho-alpha-D-ribose 1-diphosphate + AMP + H(+) [RHEA:15609]

Pathway: 5-phospho-alpha-D-ribose 1-diphosphate biosynthesis (metabolic intermediate biosynthesis) in Porphyromonas levii.
